Translation factors in Prochlorococcus marinus sub marinus CCMP1375 SS120

Genome GCF_000007925.1 (Cyanobacteriota); 12 of 21 orthologous groups present.

- SUI1, Translation initiation factor 1 (eIF-1/SUI1) (COG0023): PRO_RS00950 (WP_011124344.1, 107 aa)
- TufA, Translation elongation factor EF-Tu, a GTPase (COG0050): PRO_RS08155 (WP_011125813.1, 399 aa)
- Pth, Peptidyl-tRNA hydrolase (COG0193; EC 3.1.1.29): PRO_RS01410 (WP_011124436.1, 204 aa)
- PrfA, Protein chain release factor RF1 (COG0216): PRO_RS08250 (WP_011125832.1, 365 aa)
- Efp, Translation elongation factor P (EF-P)/translation initiation factor 5A (eIF-5A) (COG0231): PRO_RS00130 (WP_011124181.1, 186 aa)
- Tsf, Translation elongation factor EF-Ts (COG0264): PRO_RS04070 (WP_011124978.1, 217 aa)
- InfC, Translation initiation factor IF-3 (COG0290): PRO_RS08850 (WP_011125947.1, 201 aa)
- InfA, Translation initiation factor IF-1 (COG0361): PRO_RS06115 (WP_011125398.1, 93 aa)
- FusA, Translation elongation factor EF-G, a GTPase (COG0480): PRO_RS08160 (WP_011125814.1, 691 aa)
- InfB, Translation initiation factor IF-2, a GTPase (COG0532): PRO_RS08075 (WP_011125799.1, 1134 aa)
- PrfB, Protein chain release factor PrfB (COG1186): PRO_RS01030 (WP_152557459.1, 375 aa), PRO_RS06010 (WP_011125377.1, 143 aa)
- PrfC, Peptide chain release factor RF-3 (COG4108): PRO_RS05070 (WP_011125181.1, 555 aa)
Not found in this genome: SUI2 (COG1093), GCD2 (COG1184), eRF1 (COG1503), GCD7 (COG1601), TIF6 (COG1976), EFB1 (COG2092), SelB (COG3276), TEF1 (COG5256), GCD11 (COG5257)
